Molybdopterin biosynthesis in Bacillus licheniformis DSM 13 ATCC 14580

Genome GCF_000008425.1 (Bacilli); 11 of 12 orthologous groups present.

- ModA, ABC-type molybdate transport system, periplasmic component (COG0725): BLI_RS05730 (WP_011197742.1, 264 aa)
- ModB, ABC-type molybdate transport system, permease component (COG4149): BLI_RS05735 (WP_009328900.1, 218 aa)
- MoaA, GTP 3',8-cyclase MoaA (COG2896; EC 4.1.99.22): BLI_RS19235 (WP_003185982.1, 341 aa)
  GTP + AH2 + S-adenosyl-L-methionine = (8S)-3',8-cyclo-7,8-dihydroguanosine 5'-triphosphate + 5'-deoxyadenosine + L-methionine + A + H(+)
- MoaC, Molybdenum cofactor biosynthesis enzyme MoaC (COG0315; EC 4.6.1.17): BLI_RS03060 (WP_003179234.1, 168 aa)
  (8S)-3',8-cyclo-7,8-dihydroguanosine 5'-triphosphate = cyclic pyranopterin phosphate + diphosphate
- MoaE, Molybdopterin synthase catalytic subunit MoaE (COG0314; EC 2.8.1.12): BLI_RS08140 (WP_003181338.1, 164 aa)
  2 [molybdopterin-synthase sulfur-carrier protein]-C-terminal-Gly-aminoethanethioate + cyclic pyranopterin phosphate + H2O = molybdopterin + 2 [molybdopterin-synthase sulfur-carrier protein]-C-terminal Gly-Gly + 2 H(+)
- MoaD, Molybdopterin synthase sulfur carrier subunit MoaD (COG1977; EC 2.8.1.12): BLI_RS08145 (WP_003181340.1, 77 aa)
  2 [molybdopterin-synthase sulfur-carrier protein]-C-terminal-Gly-aminoethanethioate + cyclic pyranopterin phosphate + H2O = molybdopterin + 2 [molybdopterin-synthase sulfur-carrier protein]-C-terminal Gly-Gly + 2 H(+)
- MobA, Molybdopterin-guanine dinucleotide biosynthesis protein A (COG0746; EC 2.7.7.77): BLI_RS08120 (WP_003181331.1, 195 aa)
  Mo-molybdopterin + GTP + H(+) = Mo-molybdopterin guanine dinucleotide + diphosphate
- MobB, Molybdopterin-guanine dinucleotide biosynthesis adapter protein (COG1763): BLI_RS08135 (WP_003181336.1, 175 aa)
- ThiF, Molybdopterin biosynthesis adenylyltransferase (COG0476; EC 2.7.7.80): BLI_RS06290 (WP_003180683.1, 336 aa), BLI_RS08125 (WP_011197943.1, 337 aa)
  [molybdopterin-synthase sulfur-carrier protein]-C-terminal Gly-Gly + ATP + H(+) = [molybdopterin-synthase sulfur-carrier protein]-C-terminal Gly-Gly-AMP + diphosphate
- MoeA, Molybdopterin Mo-transferase (COG0303; EC 2.10.1.1): BLI_RS08130 (WP_003181335.1, 430 aa)
  adenylyl-molybdopterin + molybdate = Mo-molybdopterin + AMP + H(+)
- MoaB, Molybdopterin adenylyltransferase MoaB/MogA (COG0521; EC 2.7.7.75): BLI_RS15265 (WP_011198193.1, 172 aa)
  molybdopterin + ATP + H(+) = adenylyl-molybdopterin + diphosphate
Not found in this genome: ModC (COG4148)
